Organism: Filifactor alocis ATCC 35896, genome GCF_000163895.2 (Clostridia); 10 of 16 orthologous groups of one pathway present.

- RsmA, 16S rRNA A1518 and A1519 N6-dimethyltransferase RsmA/KsgA/DIM1 (COG0030; EC 2.1.1.182): HMPREF0389_RS00585 (WP_014261797.1, 286 aa)
- RsmB, 16S rRNA C967 or C1407 C5-methylase, RsmB/RsmF family (COG0144; EC 2.1.1.176): HMPREF0389_RS00940 (WP_049770189.1, 453 aa)
- RsmD, 16S rRNA G966 N2-methylase RsmD (COG0742; EC 2.1.1.171): HMPREF0389_RS06635 (WP_014262859.1, 187 aa)
- RsmE, 16S rRNA U1498 N3-methylase RsmE (COG1385; EC 2.1.1.193): HMPREF0389_RS01355 (WP_014261946.1, 247 aa)
- RsmG, 16S rRNA G527 N7-methylase RsmG (COG0357; EC 2.1.1.170): HMPREF0389_RS08600 (WP_014263236.1, 237 aa)
- RmsH, 16S rRNA C1402 N4-methylase RsmH (COG0275; EC 2.1.1.199): HMPREF0389_RS01660 (WP_014262006.1, 310 aa)
- RsmI, 16S rRNA C1402 (ribose-2'-O) methylase RsmI (COG0313; EC 2.1.1.198): HMPREF0389_RS05235 (WP_014262624.1, 269 aa)
- RimM, 16S rRNA maturation factor RimM (COG0806): HMPREF0389_RS06365 (WP_014262805.1, 167 aa)
- RsuA, 16S rRNA U516 or 23S rRNA U2605 pseudouridylate synthase RsuA (COG1187; EC 5.4.99.19): HMPREF0389_RS06105 (WP_014262755.1, 242 aa)
- YbeY, 16S rRNA maturation RNase YbeY (COG0319): HMPREF0389_RS05790 (WP_014262693.1, 162 aa)
Not found in this genome: RsmC (COG2813), IMP4 (COG2136), Nop10 (COG2260), Tsr3 (COG2042), GAR1 (COG3277), RlmE (COG0293)

Pathway or system: 16S rRNA modification.
